A KEGG organism pathway
Organism: Acinetobacter lactucae (Prokaryotes > Bacteria > other Gammaproteobacteria > Acinetobacter)
Genes are placed on KEGG's reference pathway by orthology. The organism may not use every step.

Reactions
  Acetyl-CoA <=> Acetyl phosphate. Acetyl-CoA + Orthophosphate <=> CoA + Acetyl phosphate (R00230, EC 2.3.1.8). Catalysed by phosphate acetyltransferase: OTEC02_16340.
  Taurine => 5-L-Glutamyl-taurine. (5-L-Glutamyl)-peptide + Taurine <=> Peptide + 5-L-Glutamyl-taurine (R01687, EC 2.3.2.2). Catalysed by gamma-glutamyltranspeptidase / glutathione hydrolase: OTEC02_14395.
  Taurine => Aminoacetaldehyde + Sulfite. Taurine + 2-Oxoglutarate + Oxygen <=> Sulfite + Aminoacetaldehyde + Succinate + CO2 (R05320, EC 1.14.11.17). Catalysed by taurine dioxygenase: OTEC02_10925.

Name of this pathway: Taurine and hypotaurine metabolism - Acinetobacter lactucae
KEGG pathway alc00430
Class: Metabolism > Metabolism of other amino acids
